Folate biosynthesis - Dermacentor albipictus (winter tick)
KEGG pathway dalb00790
Organism: Dermacentor albipictus (winter tick) (Eukaryotes > Animals > other Arthropods > Chelicerates)
The steps and any description are KEGG's general ones. This genome's genes are matched to them by orthology.
Class: Metabolism > Metabolism of cofactors and vitamins

Tetrahydrobiopterin biosynthesis, GTP => BH4 (module M00842, complete in this genome):
1) GTP => Formamidopyrimidine nucleoside triphosphate. GTP + H2O <=> Formamidopyrimidine nucleoside triphosphate (R00428, EC 3.5.4.16). Catalysed by GTP cyclohydrolase IA: Pu (135917923).
2) Formamidopyrimidine nucleoside triphosphate => 2,5-Diaminopyrimidine nucleoside triphosphate. Formamidopyrimidine nucleoside triphosphate + H2O <=> 2,5-Diaminopyrimidine nucleoside triphosphate + Formate (R05046, EC 3.5.4.16). Catalysed by GTP cyclohydrolase IA: Pu.
3) 2,5-Diaminopyrimidine nucleoside triphosphate <=> 2,5-Diamino-6-(5'-triphosphoryl-3',4'-trihydroxy-2'-oxopentyl)-amino-4-oxopyrimidine (R05048, EC 3.5.4.16). Catalysed by GTP cyclohydrolase IA: Pu.
4) 2,5-Diamino-6-(5'-triphosphoryl-3',4'-trihydroxy-2'-oxopentyl)-amino-4-oxopyrimidine => 7,8-Dihydroneopterin 3'-triphosphate. 7,8-Dihydroneopterin 3'-triphosphate + H2O <=> 2,5-Diamino-6-(5'-triphosphoryl-3',4'-trihydroxy-2'-oxopentyl)-amino-4-oxopyrimidine (R04639, EC 3.5.4.16). Catalysed by GTP cyclohydrolase IA: Pu.
5) 7,8-Dihydroneopterin 3'-triphosphate => 6-Pyruvoyltetrahydropterin. 7,8-Dihydroneopterin 3'-triphosphate <=> 6-Pyruvoyltetrahydropterin + Triphosphate (R04286, EC 4.2.3.12). Catalysed by 6-pyruvoyltetrahydropterin/6-carboxytetrahydropterin synthase: 135902210, 139057527.
6) 6-Pyruvoyltetrahydropterin => Tetrahydrobiopterin. Tetrahydrobiopterin + 2 NADP+ <=> 6-Pyruvoyltetrahydropterin + 2 NADPH + 2 H+ (R08208, EC 1.1.1.153). Catalysed by sepiapterin reductase: 135901753.

Tetrahydrofolate biosynthesis, GTP => THF (module M00126, partly present):
1) GTP => Formamidopyrimidine nucleoside triphosphate. Reaction R00428 (Pu), as in step 1 of module M00842.
2) Formamidopyrimidine nucleoside triphosphate => 2,5-Diaminopyrimidine nucleoside triphosphate. Reaction R05046 (Pu), as in step 2 of module M00842.
3) 2,5-Diaminopyrimidine nucleoside triphosphate => 2,5-Diamino-6-(5'-triphosphoryl-3',4'-trihydroxy-2'-oxopentyl)-amino-4-oxopyrimidine. Reaction R05048 (Pu), as in step 3 of module M00842.
4) 2,5-Diamino-6-(5'-triphosphoryl-3',4'-trihydroxy-2'-oxopentyl)-amino-4-oxopyrimidine => 7,8-Dihydroneopterin 3'-triphosphate. Reaction R04639 (Pu), as in step 4 of module M00842.
5) 7,8-Dihydroneopterin 3'-triphosphate => Dihydroneopterin phosphate. Reaction R04638. No gene is listed for this step.
6) Dihydroneopterin phosphate => 7,8-Dihydroneopterin. Reaction R04621. No gene is listed for this step.
Alternative to steps 5-6: 7,8-Dihydroneopterin 3'-triphosphate => 7,8-Dihydroneopterin. 7,8-Dihydroneopterin 3'-triphosphate + 3 H2O <=> 7,8-Dihydroneopterin + 3 Orthophosphate (R04620, EC 3.1.3.1). Catalysed by alkaline phosphatase: 135897410, 135905472, 135909351, 135909355.
7) 7,8-Dihydroneopterin => 6-(Hydroxymethyl)-7,8-dihydropterin. Reaction R03504. No gene is listed for this step.
8) 6-(Hydroxymethyl)-7,8-dihydropterin => 6-Hydroxymethyl-7,8-dihydropterin diphosphate. Reaction R03503. No gene is listed for this step.
9) From the product of step 7: 6-(Hydroxymethyl)-7,8-dihydropterin => Dihydropteroate. Reaction R03066. No gene is listed for this step.
10) From the product of step 8: 6-Hydroxymethyl-7,8-dihydropterin diphosphate => Dihydropteroate. Reaction R03067. No gene is listed for this step.
11) Dihydropteroate => Dihydrofolate. ATP + Dihydropteroate + L-Glutamate <=> ADP + Orthophosphate + Dihydrofolate (R02237, EC 6.3.2.17). Catalysed by folylpolyglutamate synthase: 139048107.
12) Dihydrofolate <=> Tetrahydrofolate. Tetrahydrofolate + NAD+ <=> Dihydrofolate + NADH + H+ (R00936, EC 1.5.1.3). Catalysed by dihydrofolate reductase: Dhfr (135898642). Alternatively: Tetrahydrofolate + NADP+ <=> Dihydrofolate + NADPH + H+ (R00939, EC 1.5.1.3). Catalysed by dihydrofolate reductase: Dhfr.

Molybdenum cofactor biosynthesis, GTP => molybdenum cofactor (module M00880, partly present):
1) GTP => (8S)-3',8-Cyclo-7,8-dihydroguanosine 5'-triphosphate. GTP + S-Adenosyl-L-methionine + Reduced acceptor <=> (8S)-3',8-Cyclo-7,8-dihydroguanosine 5'-triphosphate + 5'-Deoxyadenosine + L-Methionine + Acceptor (R09394, EC 4.1.99.22). Catalysed by GTP 3',8-cyclase / cyclic pyranopterin monophosphate synthase: 135905936.
2) (8S)-3',8-Cyclo-7,8-dihydroguanosine 5'-triphosphate => Precursor Z. (8S)-3',8-Cyclo-7,8-dihydroguanosine 5'-triphosphate + H2O <=> Precursor Z + Diphosphate (R11372, EC 4.6.1.17). Catalysed by cyclic pyranopterin monophosphate synthase: 139057119; GTP 3',8-cyclase / cyclic pyranopterin monophosphate synthase: 135905936.
3) Precursor Z => Molybdopterin. Reaction R09395. No gene is listed for this step.
4) Molybdopterin => Adenylated molybdopterin. ATP + Molybdopterin <=> Diphosphate + Adenylated molybdopterin (R09726, EC 2.7.7.75). Catalysed by gephyrin: cin (135904334).
5) Adenylated molybdopterin => Molybdoenzyme molybdenum cofactor. Adenylated molybdopterin + Molybdate <=> Molybdoenzyme molybdenum cofactor + AMP + H2O (R09735, EC 2.10.1.1). Catalysed by gephyrin: cin.

Further reactions:
7,8-Dihydroneopterin 3'-triphosphate => 6-Carboxy-5,6,7,8-tetrahydropterin. 7,8-Dihydroneopterin 3'-triphosphate + H2O <=> 6-Carboxy-5,6,7,8-tetrahydropterin + Acetaldehyde + Triphosphate (R09959, EC 4.1.2.50). Catalysed by 6-pyruvoyltetrahydropterin/6-carboxytetrahydropterin synthase: 135902210, 139057527.
Dihydrofolate <=> Folate. Dihydrofolate + NAD+ <=> Folate + NADH + H+ (R02235, EC 1.5.1.3). Catalysed by dihydrofolate reductase: Dhfr.
Folate => Tetrahydrofolate. Tetrahydrofolate + 2 NAD+ <=> Folate + 2 NADH + 2 H+ (R00937, EC 1.5.1.3). Catalysed by dihydrofolate reductase: Dhfr.
Tetrahydrofolate <=> THF-L-glutamate. ATP + Tetrahydrofolate + L-Glutamate <=> ADP + Orthophosphate + THF-L-glutamate (R00942, EC 6.3.2.17). Catalysed by folylpolyglutamate synthase: 139048107.
Folate => Tetrahydrofolate. Tetrahydrofolate + 2 NADP+ <=> Folate + 2 NADPH + 2 H+ (R00940, EC 1.5.1.3). Catalysed by dihydrofolate reductase: Dhfr.
Dihydrofolate <=> Folate. Dihydrofolate + NADP+ <=> Folate + NADPH + H+ (R02236, EC 1.5.1.3). Catalysed by dihydrofolate reductase: Dhfr.
6-Pyruvoyltetrahydropterin => 6-Lactoyl-5,6,7,8-tetrahydropterin. 6-Lactoyl-5,6,7,8-tetrahydropterin + NADP+ <=> 6-Pyruvoyltetrahydropterin + NADPH + H+ (R04285, EC 1.1.1.184, 1.1.1.21). Catalysed by aldehyde reductase: 135898362, 135903979, 135918351, 139059329; carbonyl reductase 1: 135900296, 135900299, 135900338.
6-Lactoyl-5,6,7,8-tetrahydropterin => Tetrahydrobiopterin. Tetrahydrobiopterin + NADP+ <=> 6-Lactoyl-5,6,7,8-tetrahydropterin + NADPH + H+ (R01813, EC 1.1.1.153). Catalysed by sepiapterin reductase: 135901753.
Tetrahydrobiopterin => 4a-Hydroxytetrahydrobiopterin. L-Phenylalanine + Tetrahydrobiopterin + Oxygen <=> L-Tyrosine + 4a-Hydroxytetrahydrobiopterin (R07211, EC 1.14.16.1). Catalysed by phenylalanine-4-hydroxylase: Hn (135912241).
4a-Hydroxytetrahydrobiopterin => Dihydrobiopterin. 4a-Hydroxytetrahydrobiopterin <=> Dihydrobiopterin + H2O (R04734, EC 4.2.1.96). Catalysed by 4a-hydroxytetrahydrobiopterin dehydratase: Pcd (135898366).
Dihydrobiopterin <=> Tetrahydrobiopterin. Dihydrobiopterin + NADH + H+ <=> Tetrahydrobiopterin + NAD+ (R01793, EC 1.5.1.34). Catalysed by dihydropteridine reductase: Dhpr (139054368).
Tetrahydrobiopterin => 4a-Hydroxytetrahydrobiopterin. L-Tyrosine + Tetrahydrobiopterin + Oxygen <=> 3,4-Dihydroxy-L-phenylalanine + 4a-Hydroxytetrahydrobiopterin (R07212, EC 1.14.16.2). Catalysed by tyrosine 3-monooxygenase: 135920294.
Tetrahydrobiopterin => 4a-Hydroxytetrahydrobiopterin. L-Tryptophan + Tetrahydrobiopterin + Oxygen <=> 5-Hydroxy-L-tryptophan + 4a-Hydroxytetrahydrobiopterin (R07213, EC 1.14.16.4). Catalysed by tryptophan 5-monooxygenase: 135911502.
Dihydrobiopterin <=> Tetrahydrobiopterin. Dihydrobiopterin + NADPH + H+ <=> Tetrahydrobiopterin + NADP+ (R01794, EC 1.5.1.34). Catalysed by dihydropteridine reductase: Dhpr.
7,8-Dihydrobiopterin => Tetrahydrobiopterin. Tetrahydrobiopterin + NADP+ <=> 7,8-Dihydrobiopterin + NADPH + H+ (R11765, EC 1.5.1.3). Catalysed by dihydrofolate reductase: Dhfr.
Sepiapterin => 7,8-Dihydrobiopterin. 7,8-Dihydrobiopterin + NADP+ <=> Sepiapterin + NADPH + H+ (R02975, EC 1.1.1.153, 1.1.1.184). Catalysed by sepiapterin reductase: 135901753; carbonyl reductase 1: 135900296, 135900299, 135900338.
6-Pyruvoyltetrahydropterin => 6-(1'-Hydroxy-2'-oxopropyl)-tetrahydropterin. 6-(1'-Hydroxy-2'-oxopropyl)-tetrahydropterin + NADP+ <=> 6-Pyruvoyltetrahydropterin + NADPH + H+ (R11763, EC 1.1.1.153). Catalysed by sepiapterin reductase: 135901753.
6-(1'-Hydroxy-2'-oxopropyl)-tetrahydropterin => Tetrahydrobiopterin. Tetrahydrobiopterin + NADP+ <=> 6-(1'-Hydroxy-2'-oxopropyl)-tetrahydropterin + NADPH + H+ (R11764, EC 1.1.1.21). Catalysed by aldehyde reductase: 135898362, 135903979, 135918351, 139059329.
THF-polyglutamate <=> THF-polyglutamate. ATP + THF-polyglutamate(n) + L-Glutamate <=> ADP + Orthophosphate + THF-polyglutamate(n+1) (R04241, EC 6.3.2.17). Catalysed by folylpolyglutamate synthase: 139048107.
THF-polyglutamate => Tetrahydrofolate. THF-polyglutamate + (n-1) H2O <=> Tetrahydrofolate + (n-1) L-Glutamate (R04242, EC 3.4.19.9). Catalysed by gamma-glutamyl hydrolase: 139049291.

Modules complete in this genome:
Tetrahydrobiopterin biosynthesis, GTP => BH4 (M00842)
